Plant polysaccharide degradation in Ruthenibacterium lactatiformans 585 1
Subsystem of AGORA2 Ruthenibacterium lactatiformans 585 1, a genome-scale metabolic model of Ruthenibacterium lactatiformans 585 1, version 2.01. It holds 4 reactions and 4 genes.

reaction | equation | compartment | EC | gene rule | PMID
a-galactosidase (melibiose) | H2O + Melibiose → D-Galactose + D-glucose | cytosol | 3.2.1.22 | melA or TQ39_RS18035 or TQ39_RS03895 | -
a-galactosidase (stachyose) | H2O + Stachyose ⇌ D-Galactose + Raffinose | cytosol | 3.2.1.22 | TQ39_RS03895 or TQ39_RS18035 or melA | -
Raffinose galactohydrolase | H2O + Raffinose → D-Galactose + Sucrose | cytosol | 3.2.1.22 | melA or TQ39_RS03895 or TQ39_RS18035 | -
sucrose hydrolyzing enzyme | H2O + Sucrose → D-Fructose + D-glucose | cytosol | 3.2.1.26 | TQ39_RS06360 | -

Genes: melA, TQ39_RS18035, TQ39_RS03895, TQ39_RS06360